Organism: Planococcus koreensis. Proteins placed by automatic annotation (unreviewed entries).

Sub-pathway: (S)-malate from fumarate
Step 1 of 1: fumarate hydratase (EC 4.2.1.2). Genes: fumC (HNQ44_002916, A0A7W8FUT3)
  (S)-malate = fumarate + H2O [RHEA:12460]

Sub-pathway: oxaloacetate from (S)-malate (quinone route)
Step 1 of 1: malate dehydrogenase (quinone) (EC 1.1.5.4). Genes: mqo (HNQ44_001891, A0A7W8CRV0)
  (S)-malate + a quinone = a quinol + oxaloacetate [RHEA:46012]

Sub-pathway: isocitrate from oxaloacetate
Step 1 of 2: citrate synthase (unknown stereospecificity) (EC 2.3.3.16); citrate (Si)-synthase (EC 2.3.3.1). Genes: HNQ44_002073 (A0A7W8CTL4), HNQ44_002705 (A0A7W8FV39)
  oxaloacetate + acetyl-CoA + H2O = citrate + CoA + H(+) [RHEA:16845]
Step 2 of 2: aconitate hydratase (EC 4.2.1.3). Genes: HNQ44_002599 (A0A7W8FT18)
  citrate = D-threo-isocitrate [RHEA:10336]

Sub-pathway: succinate from succinyl-CoA (ligase route)
Step 1 of 1: succinate--CoA ligase (ADP-forming) (EC 6.2.1.5); succinate--CoA ligase (GDP-forming) (EC 6.2.1.4). Genes: sucC (HNQ44_000339, A0A7W8CNX6), sucD (HNQ44_000338, A0A7W8FSD3)
  succinate + ATP + CoA = succinyl-CoA + ADP + phosphate [RHEA:17661]
  GTP + succinate + CoA = succinyl-CoA + GDP + phosphate [RHEA:22120]

Pathway: tricarboxylic acid cycle (carbohydrate metabolism) in Planococcus koreensis.
